A KEGG organism pathway
Organism: Acetilactobacillus jinshanensis (Prokaryotes > Bacteria > Bacilli > Acetilactobacillus)
Projected from a reference pathway through KEGG orthologs, so not all of it need apply to this organism.

Reactions
* Succinate semialdehyde => Succinate. Succinate semialdehyde + NAD+ + H2O <=> Succinate + NADH + H+ (R00713, EC 1.2.1.16). Catalysed by succinate-semialdehyde dehydrogenase / glutarate-semialdehyde dehydrogenase: ELX58_03695.
* Succinate semialdehyde => Succinate. Succinate semialdehyde + NADP+ + H2O <=> Succinate + NADPH + H+ (R00714, EC 1.2.1.16, 1.2.1.79). Catalysed by succinate-semialdehyde dehydrogenase / glutarate-semialdehyde dehydrogenase: ELX58_03695.
* L-Glutamate => L-Glutamine. ATP + L-Glutamate + Ammonia <=> ADP + Orthophosphate + L-Glutamine (R00253, EC 6.3.1.2). Catalysed by glutamine synthetase: glnA (ELX58_03895), glnA (ELX58_05765).
* L-Glutamine => Ammonia + L-Glutamate. L-Glutamine + H2O <=> L-Glutamate + Ammonia (R00256, EC 6.3.5.5). Catalysed by carbamoyl-phosphate synthase large subunit: ELX58_05205; carbamoyl-phosphate synthase small subunit: ELX58_05210.
* L-Glutamine => Carbamoyl phosphate. 2 ATP + L-Glutamine + HCO3- + H2O <=> 2 ADP + Orthophosphate + L-Glutamate + Carbamoyl phosphate (R00575, EC 6.3.5.5). Catalysed by carbamoyl-phosphate synthase large subunit: ELX58_05205; carbamoyl-phosphate synthase small subunit: ELX58_05210.
* 2-Oxoglutaramate => 2-Oxoglutarate. 2-Oxoglutaramate + H2O <=> 2-Oxoglutarate + Ammonia (R00269, EC 3.5.1.3). Catalysed by omega-amidase: ELX58_02815.
* L-Glutamine => D-Glucosamine 6-phosphate. L-Glutamine + D-Fructose 6-phosphate <=> L-Glutamate + D-Glucosamine 6-phosphate (R00768, EC 2.6.1.16). Catalysed by glutamine---fructose-6-phosphate transaminase (isomerizing): glmS (ELX58_06685).
* 2-Oxosuccinamate => Oxaloacetate. 2-Oxosuccinamate + H2O <=> Oxaloacetate + Ammonia (R00348, EC 3.5.1.3). Catalysed by omega-amidase: ELX58_02815.
* L-Aspartate <=> D-Aspartate (R00491, EC 5.1.1.13). Catalysed by aspartate racemase: ELX58_06085.
* L-Aspartate <=> L-Asparagine. ATP + L-Aspartate + L-Glutamine + H2O <=> AMP + Diphosphate + L-Asparagine + L-Glutamate (R00578, EC 6.3.5.4). Catalysed by asparagine synthase (glutamine-hydrolysing): asnB (ELX58_06100).
* L-Aspartate => N6-(1,2-Dicarboxyethyl)-AMP. GTP + IMP + L-Aspartate <=> GDP + Orthophosphate + N6-(1,2-Dicarboxyethyl)-AMP (R01135, EC 6.3.4.4). Catalysed by adenylosuccinate synthase: ELX58_05050.
* N6-(1,2-Dicarboxyethyl)-AMP => Fumarate. N6-(1,2-Dicarboxyethyl)-AMP <=> Fumarate + AMP (R01083, EC 4.3.2.2). Catalysed by adenylosuccinate lyase: purB (ELX58_05055).

Compounds on the reference map, across all species
Ammonia; Pyruvate; L-Glutamate; 2-Oxoglutarate; Oxaloacetate; L-Alanine; Succinate; L-Aspartate; L-Glutamine; Fumarate; L-Asparagine; Citrate; Carbamoyl phosphate; Succinate semialdehyde; 4-Aminobutanoate; D-Glucosamine 6-phosphate; D-Aspartate; N-Carbamoyl-L-aspartate; 2-Oxoglutaramate; N-Acetyl-L-aspartate; 2-Oxosuccinamate; 5-Phosphoribosylamine; N-(L-Arginino)succinate; N6-(1,2-Dicarboxyethyl)-AMP; (S)-1-Pyrroline-5-carboxylate; N-Acetylaspartylglutamate; beta-Citryl-L-glutamate; N-Acetylaspartylglutamylglutamate

This pathway is Alanine, aspartate and glutamate metabolism - Acetilactobacillus jinshanensis.
KEGG pathway lji00250
Class: Metabolism > Amino acid metabolism

Related pathways
* Glycolysis / Gluconeogenesis; Arginine biosynthesis; Purine metabolism; Pyrimidine metabolism; Glycine, serine and threonine metabolism; Monobactam biosynthesis; Lysine biosynthesis; Arginine and proline metabolism; D-Amino acid metabolism; Glutathione metabolism; Amino sugar and nucleotide sugar metabolism; Pyruvate metabolism; Glyoxylate and dicarboxylate metabolism; Butanoate metabolism; Nicotinate and nicotinamide metabolism; Pantothenate and CoA biosynthesis; Nitrogen metabolism
